One subsystem of Path2Models BMID000000140799, a genome-scale metabolic model of Arabidopsis thaliana: 49 reactions and 17 genes.
The model assigns no subsystems; reactions are grouped by the KEGG pathway of their KEGG reaction, so a group may be only a fragment of its pathway. Arrows are two-way because the pipeline did not curate directions.

reaction | equation | compartment | EC | gene rule | PMID
S-Adenosyl-L-methionine:caffeoyl-CoA 3-O-methyltransferase | H(+) + S-adenosyl-L-homocysteine + feruloyl-CoA <=> S-adenosyl-L-methionine + caffeoyl-CoA | intracellular | 2.1.1.104 | AT1G24735 or CCOAMT [AT1G67980] or CCoAOMT1 [AT4G34050] | -
Caffeoyl-CoA:quinate O-(3,4-dihydroxycinnamoyl)transferase | CoA + chlorogenate <=> caffeoyl-CoA + (-)-quinate | intracellular | 2.3.1.133, 2.3.1.99, 3.1.2.- | HCT [AT5G48930] | -
5-O-caffeoylshikimic acid:shikimate hydroxycinnamoyltransferase | CoA + caffeoylshikimate <=> caffeoyl-CoA + shikimate | intracellular | 2.3.1.133, 3.1.2.- | HCT [AT5G48930] | -
malonyl-CoA:caffeoyl-CoA malonyltransferase (cyclizing) | 3 H(+) + 3 malonyl-CoA(5-) + caffeoyl-CoA <=> 4 CoA + 3 CO(2) + 2',3,4,4',6'-pentahydroxychalcone | intracellular | 2.3.1.74 | TT4 [AT5G13930] | -
dihydroflavonol,2-oxoglutarate:oxygen oxidoreductase | H(+) + Galangin + CO(2) + H2O + succinate(2-) <=> 2-oxoglutarate + dioxygen + Pinobanksin | intracellular | 1.14.11.23 | FLS1 [AT5G08640] or FLS3 [AT5G63590] | -
flavanone,2-oxoglutarate:oxygen oxidoreductase (3-hydroxylating) | CO(2) + succinate(2-) + Pinobanksin <=> 2-oxoglutarate + Pinocembrin + dioxygen | intracellular | 1.14.11.9 | F3H [AT3G51240] | -
flavanone lyase (decyclizing) | H(+) + Pinocembrin <=> H(+) + pinocembrin chalcone | intracellular | 5.5.1.6 | TT5 [AT3G55120] or AT5G66220 | -
malonyl-CoA:cinnamoyl-CoA malonyltransferase (cyclizing) | 3 H(+) + 3 malonyl-CoA(5-) + (E)-cinnamoyl-CoA(4-) <=> 4 CoA + 3 CO(2) + pinocembrin chalcone | intracellular | 2.3.1.74 | TT4 [AT5G13930] | -
flavanone,2-oxoglutarate:oxygen oxidoreductase (3-hydroxylating) | CO(2) + succinate(2-) + Garbanzol <=> liquiritigenin + 2-oxoglutarate + dioxygen | intracellular | 1.14.11.9 | F3H [AT3G51240] | -
flavanone lyase (decyclizing) | liquiritigenin <=> isoliquiritigenin | intracellular | 5.5.1.6 | TT5 [AT3G55120] or AT5G66220 | -
malonyl-CoA:4-coumaroyl-CoA malonyltransferase (cyclizing, reducing) | 4 H(+) + 4-coumaroyl-CoA + 3 malonyl-CoA(5-) + NADPH <=> 4 CoA + 3 CO(2) + isoliquiritigenin + H2O + NADP(+) | intracellular | 2.3.1.170 | TT4 [AT5G13930] | -
leucocyanidin,2-oxoglutarate:oxygen oxidoreductase | (+)-dihydrokaempferol + CO(2) + H2O + succinate(2-) <=> 2-oxoglutarate + cis-3,4-leucopelargonidin + dioxygen | intracellular | 1.14.11.19 | AT4G22870 or LDOX [AT4G22880] or DFR [AT5G42800] | -
cis-3,4-leucopelargonidin:NADP+ 4-oxidoreductase | 2 H(+) + (+)-dihydrokaempferol + NADPH <=> H(+) + cis-3,4-leucopelargonidin + NADP(+) | intracellular | 1.1.1.219 | DFR [AT5G42800] or AT4G22870 or LDOX [AT4G22880] | -
leucocyanidin,2-oxoglutarate:oxygen oxidoreductase | 2 H(+) + CO(2) + 2 H2O + succinate(2-) + Pelargonidin <=> 2-oxoglutarate + cis-3,4-leucopelargonidin + dioxygen | intracellular | 1.14.11.19 | AT4G22870 or LDOX [AT4G22880] | -
dihydroflavonol,2-oxoglutarate:oxygen oxidoreductase | H(+) + CO(2) + kaempferol + H2O + succinate(2-) <=> (+)-dihydrokaempferol + 2-oxoglutarate + dioxygen | intracellular | 1.14.11.23 | FLS1 [AT5G08640] or FLS3 [AT5G63590] | -
flavonoid,NADPH:oxygen oxidoreductase (3'-hydroxylating) | H2O + NADP(+) + (+)-taxifolin <=> H(+) + (+)-dihydrokaempferol + dioxygen + NADPH | intracellular | 1.14.13.21, 1.14.13.88 | TT7 [AT5G07990] | -
flavanone,2-oxoglutarate:oxygen oxidoreductase (3-hydroxylating) | (+)-dihydrokaempferol + CO(2) + succinate(2-) <=> 2-oxoglutarate + dioxygen + (S)-naringenin | intracellular | 1.14.11.9 | F3H [AT3G51240] | -
(2S)-flavan-4-ol:NADP+ 4-oxidoreductase | H(+) + (S)-naringenin + NADPH <=> NADP(+) + apiforol | intracellular | 1.1.1.219, 1.1.1.234 | DFR [AT5G42800] | -
trans-5-O-(4-coumaroyl)-D-quinate,NADPH:oxygen oxidoreductase (3'-hydorxylating) | H(+) + trans-5-O-(4-coumaroyl)-D-quinate + dioxygen + NADPH <=> chlorogenate + H2O + NADP(+) | intracellular | 1.14.13.36 | CYP98A3 [AT2G40890] | -
trans-5-O-(4-coumaroyl)-D-shikimate,NADPH:oxygen oxidoreductase (3'-hydorxylating) | H2O + caffeoylshikimate + NADP(+) <=> H(+) + 4-coumaroylshikimate + dioxygen + NADPH | intracellular | 1.14.13.36 | CYP98A3 [AT2G40890] | -
4-Coumaroyl-CoA:shikimate O-(hydroxycinnamoyl)transferase | CoA + 4-coumaroylshikimate <=> 4-coumaroyl-CoA + shikimate | intracellular | 2.3.1.133 | HCT [AT5G48930] | -
p-coumaroyl-CoA:quinate hydroxycinnamoyltransferase | CoA + trans-5-O-(4-coumaroyl)-D-quinate <=> 4-coumaroyl-CoA + (-)-quinate | intracellular | 2.3.1.133 | HCT [AT5G48930] | -
trans-cinnamate,NADPH:oxygen oxidoreductase (4-hydroxylating) | H2O + 4-coumaroyl-CoA + NADP(+) <=> H(+) + dioxygen + NADPH + (E)-cinnamoyl-CoA(4-) | intracellular | 1.14.13.11 | C4H [AT2G30490] | -
flavonoid,NADPH:oxygen oxidoreductase (3'-hydroxylating) | H2O + butin + NADP(+) <=> H(+) + liquiritigenin + dioxygen + NADPH | intracellular | 1.14.13.21 | TT7 [AT5G07990] | -
flavonoid,NADPH:oxygen oxidoreductase (3'-hydroxylating) | H2O + NADP(+) + fustin <=> H(+) + Garbanzol + dioxygen + NADPH | intracellular | 1.14.13.21 | TT7 [AT5G07990] | -
5-deoxyleucopelargonidin:NADP+ 4-oxidoreductase | H(+) + Garbanzol + NADPH <=> NADP(+) + 5-Deoxyleucopelargonidin | intracellular | 1.1.1.219 | DFR [AT5G42800] | -
flavan-3-ol:NADP+ oxidoreductase | H(+) + 3 H(+) + 2 NADPH + Pelargonidin <=> 2 NADP(+) + (-)-epiafzelechin | intracellular | 1.3.1.77 | BAN [AT1G61720] | -
5-deoxyleucocyanidin:NADP+ 4-oxidoreductase | H(+) + fustin + NADPH <=> NADP(+) + Fisetinidol-4beta-ol | intracellular | 1.1.1.219 | DFR [AT5G42800] | -
flavonoid,NADPH:oxygen oxidoreductase (3'-hydroxylating) | H(+) + dioxygen + (S)-naringenin + NADPH <=> eriodictyol + H2O + NADP(+) | intracellular | 1.14.13.21, 1.14.13.88 | TT7 [AT5G07990] | -
flavanone,2-oxoglutarate:oxygen oxidoreductase (3-hydroxylating) | CO(2) + succinate(2-) + (+)-taxifolin <=> eriodictyol + 2-oxoglutarate + dioxygen | intracellular | 1.14.11.9 | F3H [AT3G51240] | -
(2S)-flavan-4-ol:NADP+ 4-oxidoreductase | H(+) + eriodictyol + NADPH <=> NADP(+) + luteoforol | intracellular | 1.1.1.219, 1.1.1.234 | DFR [AT5G42800] | -
flavonoid,NADPH:oxygen oxidoreductase (3'-hydroxylating) | H2O + Luteolin + NADP(+) <=> H(+) + dioxygen + NADPH + Apigenin | intracellular | 1.14.13.21 | TT7 [AT5G07990] | -
dihydroflavonol,2-oxoglutarate:oxygen oxidoreductase | H(+) + CO(2) + H2O + succinate(2-) + quercetin <=> 2-oxoglutarate + dioxygen + (+)-taxifolin | intracellular | 1.14.11.23 | FLS1 [AT5G08640] or FLS3 [AT5G63590] | -
leucocyanidin,2-oxoglutarate:oxygen oxidoreductase | H(+) + (2R,3S,4S)-leucocyanidin + 2-oxoglutarate + dioxygen <=> H(+) + CO(2) + H2O + succinate(2-) + (+)-taxifolin | intracellular | 1.14.11.19 | AT4G22870 or LDOX [AT4G22880] or DFR [AT5G42800] | -
leucocyanidin:NADP+ 4-oxidoreductase | H(+) + (2R,3S,4S)-leucocyanidin + NADP(+) <=> 2 H(+) + NADPH + (+)-taxifolin | intracellular | 1.1.1.219 | DFR [AT5G42800] or AT4G22870 or LDOX [AT4G22880] | -
leucocyanidin,2-oxoglutarate:oxygen oxidoreductase | (2R,3S,4S)-leucocyanidin + 2-oxoglutarate + dioxygen <=> H(+) + CO(2) + 2 H2O + succinate(2-) + cyanidin | intracellular | 1.14.11.-, 1.14.11.19 | AT4G22870 or LDOX [AT4G22880] | -
flavan-3-ol:NADP+ oxidoreductase | H(+) + 2 H(+) + 2 NADPH + cyanidin <=> 2 NADP(+) + (-)-catechin | intracellular | 1.3.1.77 | BAN [AT1G61720] | -
flavonoid,NADPH:oxygen oxidoreductase (3'-hydroxylating) | H2O + NADP(+) + quercetin <=> H(+) + kaempferol + dioxygen + NADPH | intracellular | 1.14.13.21 | TT7 [AT5G07990] | -
dihydroflavonol,2-oxoglutarate:oxygen oxidoreductase | H(+) + CO(2) + myricetin + H2O + succinate(2-) <=> (+)-dihydromyricetin + 2-oxoglutarate + dioxygen | intracellular | 1.14.11.23 | FLS1 [AT5G08640] or FLS3 [AT5G63590] | -
leucodelphinidin:NADP+ 4-oxidoreductase | 2 H(+) + (+)-dihydromyricetin + NADPH <=> H(+) + (2R,3S,4S)-leucodelphinidin + NADP(+) | intracellular | 1.1.1.219 | DFR [AT5G42800] | -
leucocyanidin,2-oxoglutarate:oxygen oxidoreductase | H(+) + CO(2) + 2 H2O + succinate(2-) + delphinidin <=> 2-oxoglutarate + (2R,3S,4S)-leucodelphinidin + dioxygen | intracellular | 1.14.11.-, 1.14.11.19 | AT4G22870 or LDOX [AT4G22880] | -
flavanone,2-oxoglutarate:oxygen oxidoreductase (3-hydroxylating) | CO(2) + succinate(2-) + fustin <=> 2-oxoglutarate + dioxygen + butin | intracellular | 1.14.11.9 | F3H [AT3G51240] | -
flavanone lyase (decyclizing) | butin <=> butein | intracellular | 5.5.1.6 | TT5 [AT3G55120] or AT5G66220 | -
flavanone,2-oxoglutarate:oxygen oxidoreductase (3-hydroxylating) | CO(2) + (+)-dihydromyricetin + succinate(2-) <=> 2-oxoglutarate + 5,7,3',4',5'-pentahydroxyflavanone + dioxygen | intracellular | 1.14.11.9 | F3H [AT3G51240] | -
flavan-3-ol:NADP+ oxidoreductase | H(+) + 2 H(+) + delphinidin + 2 NADPH <=> 2 NADP(+) + (+)-gallocatechin | intracellular | 1.3.1.77 | BAN [AT1G61720] | -
Malonyl-CoA:4-Coumaroyl-CoA malonyltransferase(cyclizing) | 3 H(+) + 4-coumaroyl-CoA + 3 malonyl-CoA(5-) <=> 4 CoA + 2',4,4',6'-tetrahydroxychalcone + 3 CO(2) | intracellular | 2.3.1.74 | TT4 [AT5G13930] | -
flavanone lyase (decyclizing) | H(+) + 2',4,4',6'-tetrahydroxychalcone <=> H(+) + (S)-naringenin | intracellular | 5.5.1.6 | TT5 [AT3G55120] or AT5G66220 | -
malonyl-CoA:feruloyl-CoA malonyltransferase (cyclizing) | 3 H(+) + 3 malonyl-CoA(5-) + feruloyl-CoA <=> 4 CoA + 3 CO(2) + Homoeriodictyol chalcone | intracellular | 2.3.1.74 | TT4 [AT5G13930] | -
p-coumaroyl-CoA:caffeoyl-CoA 3-hydroxylase | 4-coumaroyl-CoA <=> caffeoyl-CoA | intracellular | 1.14.13.- | CYP98A3 [AT2G40890] | -

Subsystem: Flavonoid biosynthesis